Pathway: Peroxisome - Flavobacterium nackdongense
KEGG pathway fnk04146
Organism: Flavobacterium nackdongense (Prokaryotes > Bacteria > Bacteroidota > Flavobacterium)
Derived from the reference map by orthology, which does not show that the pathway is active here.
Class: Cellular Processes > Transport and catabolism

Genes:
  E1750_01710: long-chain fatty acid--CoA ligase [K01897; EC 6.2.1.3]
  E1750_12825: mevalonate kinase [K00869; EC 2.7.1.36]
  E1750_05640: NADP-dependent isocitrate dehydrogenase [K00031; EC 1.1.1.42]
  E1750_05475: hydroxymethylglutaryl-CoA lyase [K01640; EC 4.1.3.4]
  E1750_03560: superoxide dismutase family protein [K04565; EC 1.15.1.1]
  E1750_11960: superoxide dismutase [K04564; EC 1.15.1.1]
  E1750_15490: superoxide dismutase [K04564; EC 1.15.1.1]
